Alternate Carbon Metabolism in Tenacibaculum soleae UCD KL19
Subsystem of EMBL GEMs Tenacibaculum soleae UCD KL19, a genome-scale metabolic model of Tenacibaculum soleae UCD KL19. It holds 33 reactions and 30 genes.
The model file names no subsystems; reactions are grouped by the subsystem or pathway that their identifiers have in BiGG, VMH, KEGG or MetaCyc, so a group may be only a fragment of its pathway.

reaction | equation | compartment | EC | gene rule | PMID
Arabinose-5-phosphate isomerase | D-Ribulose 5-phosphate ⇌ D-Arabinose 5-phosphate | cytosol | 5.3.1.13 | WP_068705827.1 | -
N-acetylmuramate 6-phosphate hydrolase | N-acetylmuramate 6-phosphate + H2O → N-Acetyl-D-glucosamine 6-phosphate + D-Lactate | cytosol | 4.2.1.126 | WP_068704931.1 | -
N-acetylglucosamine-6-phosphate deacetylase | N-Acetyl-D-glucosamine 6-phosphate + H2O → Acetate + D-Glucosamine 6-phosphate | cytosol | 3.5.1.25 | WP_068705685.1 | -
Glucosamine-6-phosphate deaminase | D-Glucosamine 6-phosphate + H2O → D-Fructose 6-phosphate + Ammonium | cytosol | 3.5.99.6 | WP_068704182.1 | -
Mannose-6-phosphate isomerase | D-Mannose 6-phosphate ⇌ D-Fructose 6-phosphate | cytosol | 5.3.1.8 | WP_068704221.1 | -
N-acetylmannosamine 6-phosphate epimerase | N-Acetyl-D-mannosamine 6-phosphate ⇌ N-Acetyl-D-glucosamine 6-phosphate | cytosol | 5.1.3.9 | - | -
Aldehyde dehydrogenase (acetaldehyde, NAD) | Acetaldehyde + H2O + NAD+ → Acetate + 2 H+ + NADH | cytosol | 1.2.1.5 | WP_028888108.1 or WP_068702938.1 or WP_068706024.1 | -
Aldehyde dehydrogenase (acetaldehyde, NADP) | Acetaldehyde + H2O + NADP+ → Acetate + 2 H+ + NADPH | cytosol | 1.2.1.5 | WP_068706024.1 | -
Aldehyde dehydrogenase (propanal, NADP) | H2O + NADP+ + Propanal → 2 H+ + NADPH + Propionate (n-C3:0) | cytosol | - | WP_068706024.1 | -
Acetate-CoA ligase (ADP-forming) | ATP + CoA + Propionate (n-C3:0) → ADP + Phosphate + Propanoyl-CoA | cytosol | 6.2.1.13 | WP_068706162.1 | -
Pyruvate synthase | 2-Oxobutanoate + CoA + Ferredoxin (oxidized form 4:2) ⇌ CO2 + H+ + Propanoyl-CoA + Ferredoxin (reduced form 4:2) | cytosol | - | - | -
3-methyl-2-oxopentanoate dehydrogenase (ferredoxin) | (S)-3-Methyl-2-oxopentanoate + CoA + Ferredoxin (oxidized form 4:2) ⇌ CO2 + H+ + 2-Methylbutanoyl-CoA + Ferredoxin (reduced form 4:2) | cytosol | - | - | -
Phosphate acetyltransferase | Phosphate + Propanoyl-CoA → CoA + Propanoyl phosphate | cytosol | 2.3.1.8 | WP_068704782.1 | -
Propionate kinase | ADP + Propanoyl phosphate ⇌ ATP + Propionate (n-C3:0) | cytosol | 2.7.2.15 | WP_068704780.1 | -
N-acetyl-D-mannosamine kinase | N-Acetyl-D-mannosamine + ATP → N-Acetyl-D-mannosamine 6-phosphate + ADP + H+ | cytosol | 2.7.1.60 | - | -
L-fucose isomerase | D Arabinose ⇌ D-Ribulose | cytosol | 5.3.1.3 | WP_068702107.1 | -
D(-)-tartrate dehydratase | D-tartrate → H2O + Oxaloacetate | cytosol | 4.2.1.81 | WP_068704222.1 | -
Galactitol-1-phosphate dehydrogenase | Galactitol 1-phosphate + NAD+ ⇌ H+ + NADH + D-Tagatose 6-phosphate | cytosol | 1.1.1.251, 1.1.1. | - | -
Phosphofructokinase | ATP + D-Tagatose 6-phosphate → ADP + H+ + D-Tagatose 1,6-biphosphate | cytosol | 2.7.1.56 | WP_068704173.1 | -
Tagatose-bisphosphate aldolase | D-Tagatose 1,6-biphosphate ⇌ Dihydroxyacetone phosphate + Glyceraldehyde 3-phosphate | cytosol | 4.1.2.40 | - | -
Glycerol-3-phosphate dehydrogenase (NADP) | Glycerol 3-phosphate + NADP+ ⇌ Dihydroxyacetone phosphate + H+ + NADPH | cytosol | 1.1.1.94 | WP_068702006.1 | -
Glycerol kinase | ATP + Glycerol → ADP + Glycerol 3-phosphate + H+ | cytosol | 2.7.1.30 | WP_068702099.1 | -
Hydroxypyruvate reductase (NADH) | H+ + Hydroxypyruvate + NADH → (R)-Glycerate + NAD+ | cytosol | 1.1.1.81 | WP_068702544.1 or WP_068706366.1 | -
Ketoinositol reductase | Myo-Inositol + NADP+ ⇌ H+ + NADPH + 2-Inosose | cytosol | - | WP_068706135.1 | -
2-methylcitrate dehydratase | 2-Methylcitrate → Cis-2-Methylaconitate + H2O | cytosol | 4.2.1.79 | - | -
2-methylisocitrate dehydratase | Cis-2-Methylaconitate + H2O ⇌ Methylisocitrate | cytosol | 4.2.1.99 | WP_068705668.1 | -
Methylmalonyl-CoA mutase | Succinyl-CoA → (S)-Methylmalonyl-CoA | cytosol | - | WP_068704705.1 | -
Methylmalonyl-CoA decarboxylase | H+ + (S)-Methylmalonyl-CoA → CO2 + Propanoyl-CoA | cytosol | 4.1.1.9 | - | -
Methylmalonyl-CoA epimerase | (R)-Methylmalonyl-CoA ⇌ (S)-Methylmalonyl-CoA | cytosol | 5.1.99.1 | WP_068702738.1 | -
Methylmalonyl-CoA mutase | Succinyl-CoA → (R)-Methylmalonyl-CoA | cytosol | 5.4.99.2 | WP_068704705.1 | -
Phosphoglucomutase | D-Glucose 1-phosphate ⇌ D-Glucose 6-phosphate | cytosol | 5.4.2.5 | WP_068702793.1 or WP_068704402.1 | -
Phosphomannomutase | D-Mannose 1-phosphate ⇌ D-Mannose 6-phosphate | cytosol | 5.4.2.8 | WP_068705803.1 or WP_068705944.1 | -
UDPglucose 4-epimerase | UDPglucose ⇌ UDPgalactose | cytosol | 5.1.3.2 | WP_068701360.1 or WP_068701654.1 or WP_068704729.1 or WP_068705074.1 | -